Betaine biosynthesis via choline pathway in Gossypium hirsutum

Class: Amine and polyamine biosynthesis. Proteins placed by automatic annotation (unreviewed entries).

Sub-pathway: betaine aldehyde from choline (monooxygenase route)
Step 1 of 1: choline monooxygenase (EC 1.14.15.7). Genes: LOC107931614 (A0A1U8LWT6)
  choline + 2 reduced [2Fe-2S]-[ferredoxin] + O2 + 2 H(+) = betaine aldehyde hydrate + 2 oxidized [2Fe-2S]-[ferredoxin] + H2O [RHEA:17769]

Not placed at a step:
Member: glutathione transferase (EC 2.5.1.18). Genes: LOC107920349 (A0A1U8KXI7)
  RX + glutathione = an S-substituted glutathione + a halide anion + H(+) [RHEA:16437]
